Efferocytosis - Rhodobacter xanthinilyticus
KEGG pathway rhp04148
Organism: Rhodobacter xanthinilyticus (Prokaryotes > Bacteria > Alphaproteobacteria > Rhodobacter)
Derived from the reference map by orthology, which does not show that the pathway is active here.
Class: Cellular Processes > Transport and catabolism

Genes
LPB142_07460: arginase [K01476; EC 3.5.3.1]
LPB142_15200: ornithine decarboxylase [K01581; EC 4.1.1.17]
LPB142_14860: ubiquinol-cytochrome c reductase iron-sulfur subunit [K00411; EC 7.1.1.8]
